Organism: Bipolaris oryzae ATCC 44560. Proteins placed by automatic annotation (unreviewed entries).

Sub-pathway: L-valine from pyruvate
Step 1 of 4: acetolactate synthase (EC 2.2.1.6). Genes: COCMIDRAFT_90221 (W6Z6L3)
  2 pyruvate + H(+) = (2S)-2-acetolactate + CO2 [RHEA:25249]
Step 2 of 4: ketol-acid reductoisomerase (NADP(+)) (EC 1.1.1.86); ketol-acid reductoisomerase [NAD(P)(+)] (EC 1.1.1.383). Genes: COCMIDRAFT_1992 (W6ZNL9)
  (2R)-2,3-dihydroxy-3-methylbutanoate + NADP(+) = (2S)-2-acetolactate + NADPH + H(+) [RHEA:22068]
  (2R,3R)-2,3-dihydroxy-3-methylpentanoate + NADP(+) = (S)-2-ethyl-2-hydroxy-3-oxobutanoate + NADPH + H(+) [RHEA:13493]
Step 3 of 4: dihydroxy-acid dehydratase (EC 4.2.1.9). Genes: COCMIDRAFT_106698 (W6YUL4)
  (2R)-2,3-dihydroxy-3-methylbutanoate = 3-methyl-2-oxobutanoate + H2O [RHEA:24809]
  (2R,3R)-2,3-dihydroxy-3-methylpentanoate = (S)-3-methyl-2-oxopentanoate + H2O [RHEA:27694]
Step 3 of 4: dihydroxy-acid dehydratase (EC 4.2.1.9). Genes: COCMIDRAFT_26648 (W6Z590)
  (2R,3R)-2,3-dihydroxy-3-methylpentanoate = (S)-3-methyl-2-oxopentanoate + H2O [RHEA:27694]
  (2R)-2,3-dihydroxy-3-methylbutanoate = 3-methyl-2-oxobutanoate + H2O [RHEA:24809]

Not placed at a step:
Other members. Genes: COCMIDRAFT_4153 (W6ZHH5)

Pathway: L-valine biosynthesis (amino-acid biosynthesis) in Bipolaris oryzae ATCC 44560.
